MapMan bin: Nucleotide metabolism > deoxynucleotides > biosynthesis
Species: Beta vulgaris
Database: MapMan bin assignment (PLAZA 5.0)
Identifier: 6.3.1
Parent bin: Nucleotide metabolism > deoxynucleotides
Child terms with annotated genes: Nucleotide metabolism > deoxynucleotides > biosynthesis > ribonucleoside-diphosphate reductase heterodimer (2); Nucleotide metabolism > deoxynucleotides > biosynthesis > thymidylate synthase (4)

Nucleotide metabolism > deoxynucleotides > biosynthesis > ribonucleoside-diphosphate reductase heterodimer (2):
EL10Ac3g06326, EL10Ac6g15240

Nucleotide metabolism > deoxynucleotides > biosynthesis > thymidylate synthase (4):
EL10Ac1g00632, EL10Ac1g00634, EL10Ac1g00637, EL10Ac9g21698
